Coenzyme F420 biosynthesis in Streptomyces colonosanans

Class: Cofactor biosynthesis. Proteins placed by automatic annotation (unreviewed entries).

Member: 2-phospho-L-lactate transferase (EC 2.7.8.28). Genes: fbiA (BIV24_18490, A0A1S2P9V6)
  enolpyruvoyl-2-diphospho-5'-guanosine + 7,8-didemethyl-8-hydroxy-5-deazariboflavin = dehydro coenzyme F420-0 + GMP + H(+) [RHEA:27510]
Member: phosphoenolpyruvate guanylyltransferase (EC 2.7.7.105). Genes: fbiD (BIV24_20220, A0A1S2P856)
  phosphoenolpyruvate + GTP + H(+) = enolpyruvoyl-2-diphospho-5'-guanosine + diphosphate [RHEA:30519]
Member: coenzyme F420-0:L-glutamate ligase (EC 6.3.2.31); coenzyme F420-1:gamma-L-glutamate ligase (EC 6.3.2.34); dehydro coenzyme F420 reductase (EC 1.3.8.17). Genes: fbiB (BIV24_18495, A0A1S2P978)
  oxidized coenzyme F420-0 + GTP + L-glutamate = oxidized coenzyme F420-1 + GDP + phosphate + H(+) [RHEA:30555]
  oxidized coenzyme F420-1 + GTP + L-glutamate = oxidized coenzyme F420-2 + GDP + phosphate + H(+) [RHEA:30523]
  oxidized coenzyme F420-0 + FMN + H(+) = dehydro coenzyme F420-0 + FMNH2 [RHEA:60360]
